A KEGG organism pathway
Organism: Limnobaculum zhutongyuii (Prokaryotes > Bacteria > Enterobacteria > Limnobaculum)
Projected from a reference pathway through KEGG orthologs, so not all of it need apply to this organism.

[Reaction sequence 1]
Step 1: Oxaloacetate => Phosphoenolpyruvate. ATP + Oxaloacetate <=> ADP + Phosphoenolpyruvate + CO2 (R00341, EC 4.1.1.49). Catalysed by phosphoenolpyruvate carboxykinase (ATP): pckA (EKN56_18860).
Step 2: Phosphoenolpyruvate <=> 2-Phospho-D-glycerate. 2-Phospho-D-glycerate <=> Phosphoenolpyruvate + H2O (R00658, EC 4.2.1.11). Catalysed by enolase 1/2/3: EKN56_12325.
Step 3: 2-Phospho-D-glycerate <=> 3-Phospho-D-glycerate (R01518, EC 5.4.2.11, 5.4.2.12). Catalysed by 2,3-bisphosphoglycerate-dependent phosphoglycerate mutase: EKN56_10315; 2,3-bisphosphoglycerate-independent phosphoglycerate mutase: EKN56_19395; 2,3-bisphosphoglycerate-dependent phosphoglycerate mutase: gpmB (EKN56_14290).
Step 4: 3-Phospho-D-glycerate <=> 3-Phospho-D-glyceroyl phosphate. ATP + 3-Phospho-D-glycerate <=> ADP + 3-Phospho-D-glyceroyl phosphate (R01512, EC 2.7.2.3). Catalysed by phosphoglycerate kinase: EKN56_02800.
Step 5: 3-Phospho-D-glyceroyl phosphate <=> D-Glyceraldehyde 3-phosphate. D-Glyceraldehyde 3-phosphate + Orthophosphate + NAD+ <=> 3-Phospho-D-glyceroyl phosphate + NADH + H+ (R01061, EC 1.2.1.12). Catalysed by glyceraldehyde 3-phosphate dehydrogenase (phosphorylating): gapA (EKN56_04900).
Step 6: D-Glyceraldehyde 3-phosphate <=> Glycerone phosphate (R01015, EC 5.3.1.1). Catalysed by triosephosphate isomerase (TIM): EKN56_19340.
Step 7: Glycerone phosphate + D-Glyceraldehyde 3-phosphate <=> D-Fructose 1,6-bisphosphate. D-Fructose 1,6-bisphosphate <=> Glycerone phosphate + D-Glyceraldehyde 3-phosphate (R01068, EC 4.1.2.13). Catalysed by fructose-bisphosphate aldolase, class II: EKN56_14660, fbaA (EKN56_02805).
Step 8: D-Fructose 1,6-bisphosphate => D-Fructose 6-phosphate. D-Fructose 1,6-bisphosphate + H2O <=> D-Fructose 6-phosphate + Orthophosphate (R00762, EC 3.1.3.11). Catalysed by fructose-1,6-bisphosphatase II: glpX (EKN56_00610); fructose-1,6-bisphosphatase I: EKN56_01825.

[Reaction sequence 2]
Step 1: Pyruvate + Thiamin diphosphate => 2-(alpha-Hydroxyethyl)thiamine diphosphate. Pyruvate + Thiamin diphosphate <=> 2-(alpha-Hydroxyethyl)thiamine diphosphate + CO2 (R00014, EC 1.2.4.1). Catalysed by pyruvate dehydrogenase E1 component: aceE (EKN56_13775).
Step 2: 2-(alpha-Hydroxyethyl)thiamine diphosphate + Enzyme N6-(lipoyl)lysine <=> [Dihydrolipoyllysine-residue acetyltransferase] S-acetyldihydrolipoyllysine + Thiamin diphosphate (R03270, EC 1.2.4.1). Catalysed by pyruvate dehydrogenase E1 component: aceE.
Step 3: [Dihydrolipoyllysine-residue acetyltransferase] S-acetyldihydrolipoyllysine <=> Acetyl-CoA + Enzyme N6-(dihydrolipoyl)lysine. Acetyl-CoA + Enzyme N6-(dihydrolipoyl)lysine <=> CoA + [Dihydrolipoyllysine-residue acetyltransferase] S-acetyldihydrolipoyllysine (R02569, EC 2.3.1.12). Catalysed by pyruvate dehydrogenase E2 component (dihydrolipoyllysine-residue acetyltransferase): EKN56_13770.
* Alternative to steps 1-3: Pyruvate => Acetyl-CoA. Pyruvate + CoA + NAD+ <=> Acetyl-CoA + CO2 + NADH + H+ (R00209, EC 1.2.1.104). Catalysed by pyruvate dehydrogenase E1 component: aceE; dihydrolipoyl dehydrogenase: lpdA (EKN56_13765), EKN56_00760; pyruvate dehydrogenase E2 component (dihydrolipoyllysine-residue acetyltransferase): EKN56_13770. Alternatively: 2 Reduced ferredoxin + Acetyl-CoA + CO2 + 2 H+ <=> 2 Oxidized ferredoxin + Pyruvate + CoA (R01196, EC 1.2.7.1). Catalysed by pyruvate-ferredoxin/flavodoxin oxidoreductase: nifJ (EKN56_07445). Alternatively: Pyruvate + CoA + Oxidized flavodoxin <=> Acetyl-CoA + CO2 + Reduced flavodoxin (R10866, EC 1.2.8.1). Catalysed by pyruvate-ferredoxin/flavodoxin oxidoreductase: nifJ.
Step 4: Enzyme N6-(dihydrolipoyl)lysine <=> Enzyme N6-(lipoyl)lysine. Enzyme N6-(dihydrolipoyl)lysine + NAD+ <=> Enzyme N6-(lipoyl)lysine + NADH + H+ (R07618, EC 1.8.1.4). Catalysed by dihydrolipoyl dehydrogenase: lpdA, EKN56_00760.

[Reaction sequence 3 (genes listed for only part of it)]
Step 1: alpha-D-Glucose => alpha-D-Glucose 6-phosphate. Reaction R01786 or R02189 or R09085. No gene is listed for this step.
Step 2: alpha-D-Glucose 6-phosphate <=> D-Fructose 6-phosphate (R13199, EC 5.3.1.9). Catalysed by glucose-6-phosphate isomerase: EKN56_16645.
Step 3: D-Fructose 6-phosphate => D-Fructose 1,6-bisphosphate. ATP + D-Fructose 6-phosphate <=> ADP + D-Fructose 1,6-bisphosphate (R00756, EC 2.7.1.11). Catalysed by 6-phosphofructokinase 1: pfkA (EKN56_19345).
Step 4: D-Fructose 1,6-bisphosphate <=> Glycerone phosphate + D-Glyceraldehyde 3-phosphate. Reaction R01068 (EKN56_14660, fbaA), as in step 7 of reaction sequence 1.
Step 5: Glycerone phosphate <=> D-Glyceraldehyde 3-phosphate. Reaction R01015 (EKN56_19340), as in step 6 of reaction sequence 1.
Step 6: D-Glyceraldehyde 3-phosphate <=> 3-Phospho-D-glyceroyl phosphate. Reaction R01061 (gapA), as in step 5 of reaction sequence 1.
Step 7: 3-Phospho-D-glyceroyl phosphate <=> 3-Phospho-D-glycerate. Reaction R01512 (EKN56_02800), as in step 4 of reaction sequence 1.
Step 8: 3-Phospho-D-glycerate <=> 2-Phospho-D-glycerate. Reaction R01518 (EKN56_10315, EKN56_19395, gpmB), as in step 3 of reaction sequence 1.
Step 9: 2-Phospho-D-glycerate <=> Phosphoenolpyruvate. Reaction R00658 (EKN56_12325), as in step 2 of reaction sequence 1.
Step 10: Phosphoenolpyruvate => Pyruvate. ATP + Pyruvate <=> ADP + Phosphoenolpyruvate (R00200, EC 2.7.1.40). Catalysed by pyruvate kinase: pykF (EKN56_08250), pyk (EKN56_08870).

[Further reactions]
* alpha-D-Glucose <=> beta-D-Glucose (R01602, EC 5.1.3.3). Catalysed by aldose 1-epimerase: galM (EKN56_10310), EKN56_15375.
* alpha-D-Glucose 6-phosphate <=> beta-D-Glucose 6-phosphate (R02739, EC 5.1.3.15, 5.3.1.9). Catalysed by glucose-6-phosphate 1-epimerase: EKN56_04905; glucose-6-phosphate isomerase: EKN56_16645.
* alpha-D-Glucose 6-phosphate <=> beta-D-Fructose 6-phosphate (R02740, EC 5.3.1.9). Catalysed by glucose-6-phosphate isomerase: EKN56_16645.
* Pyruvate <=> Phosphoenolpyruvate. ATP + Pyruvate + H2O <=> AMP + Phosphoenolpyruvate + Orthophosphate (R00199, EC 2.7.9.2). Catalysed by pyruvate, water dikinase: EKN56_07410.
* Acetate => Acetyl-CoA. ATP + Acetate + CoA <=> AMP + Diphosphate + Acetyl-CoA (R00235, EC 6.2.1.1). Catalysed by acetyl-CoA synthetase: acs (EKN56_01230).
* Acetaldehyde <=> Acetate. Acetaldehyde + NAD+ + H2O <=> Acetate + NADH + H+ (R00710, EC 1.2.1.3). Catalysed by aldehyde dehydrogenase (NAD+): EKN56_14825.
* Ethanol <=> Acetaldehyde. Ethanol + NADP+ <=> Acetaldehyde + NADPH + H+ (R00746, EC 1.1.1.2). Catalysed by alcohol dehydrogenase (NADP+): EKN56_19950.
* Ethanol <=> Acetaldehyde. Ethanol + NAD+ <=> Acetaldehyde + NADH + H+ (R00754, EC 1.1.1.1). Catalysed by S-(hydroxymethyl)glutathione dehydrogenase / alcohol dehydrogenase: EKN56_07775; acetaldehyde dehydrogenase / alcohol dehydrogenase: adhE (EKN56_06540).
* D-Glucose 1-phosphate => alpha-D-Glucose. D-Glucose 1-phosphate + H2O <=> alpha-D-Glucose + Orthophosphate (R00947, EC 3.1.3.10). Catalysed by glucose-1-phosphatase: EKN56_09125; glucose-1-phosphatase: yihX (EKN56_00400).
* D-Glucose 1-phosphate <=> alpha-D-Glucose 6-phosphate (R00959, EC 5.4.2.2). Catalysed by phosphoglucomutase: EKN56_10755.
* D-Glucose => alpha-D-Glucose 6-phosphate. Protein N(pi)-phospho-L-histidine + D-Glucose <=> Protein histidine + alpha-D-Glucose 6-phosphate (R02738, EC 2.7.1.199). Catalysed by sugar PTS system EIIA component: EKN56_17020; glucose PTS system EIICB or EIICBA component: ptsG (EKN56_05325).
* Salicin => Salicin 6-phosphate. Protein N(pi)-phospho-L-histidine + Salicin <=> Protein histidine + Salicin 6-phosphate (R04394, EC 2.7.1.-). Catalysed by sugar PTS system EIIA component: EKN56_17020.
* Salicin 6-phosphate => beta-D-Glucose 6-phosphate. Salicin 6-phosphate + H2O <=> Salicyl alcohol + beta-D-Glucose 6-phosphate (R05134, EC 3.2.1.86). Catalysed by 6-phospho-beta-glucosidase: EKN56_12120, EKN56_07830.
* Arbutin => Arbutin 6-phosphate. Protein N(pi)-phospho-L-histidine + Arbutin <=> Protein histidine + Arbutin 6-phosphate (R05132, EC 2.7.1.-). Catalysed by sugar PTS system EIIA component: EKN56_17020.
* Arbutin 6-phosphate => beta-D-Glucose 6-phosphate. Arbutin 6-phosphate + H2O <=> Hydroquinone + beta-D-Glucose 6-phosphate (R05133, EC 3.2.1.86). Catalysed by 6-phospho-beta-glucosidase: EKN56_12120, EKN56_07830.
* Ethanol => Acetaldehyde. Ethanol + Ubiquinone <=> Acetaldehyde + Ubiquinol (R09479, EC 1.1.5.5). Catalysed by alcohol dehydrogenase (quinone), cytochrome c subunit: EKN56_19510.

This pathway is Glycolysis / Gluconeogenesis - Limnobaculum zhutongyuii.
KEGG pathway prag00010
Class: Metabolism > Carbohydrate metabolism

[Modules complete in this genome]
* Glycolysis, core module involving three-carbon compounds (M00002)
* Gluconeogenesis, oxaloacetate => fructose-6P (M00003)
* Pyruvate oxidation, pyruvate => acetyl-CoA (M00307)
